Organism: Phyllostachys edulis
Source: MapMan bin assignment (PLAZA 5.0)

Genes assigned to this bin (3):
- PH02Gene21626
- PH02Gene32656
- PH02Gene34142

MapMan bin: Amino acid metabolism > biosynthesis > aspartate family > aspartate-derived amino acids > bifunctional homoserine dehydrogenase and aspartate kinase
Identifier: 4.1.2.2.4
Parent bin: Amino acid metabolism > biosynthesis > aspartate family > aspartate-derived amino acids
